A KEGG organism pathway
Organism: Staphylococcus capitis subsp. capitis (Prokaryotes > Bacteria > Bacilli > Staphylococcus)
Projected from a reference pathway through KEGG orthologs, so not all of it need apply to this organism.

[Reactions]
* Oxaloacetate + Propanoyl-CoA <=> 2-Methylcitrate. 2-Methylcitrate + CoA <=> Propanoyl-CoA + Oxaloacetate + H2O (R00931, EC 2.3.3.5). Catalysed by 2-methylcitrate synthase: citZ (AYP1020_0976).
* (Z)-But-2-ene-1,2,3-tricarboxylate <=> (2S,3R)-3-Hydroxybutane-1,2,3-tricarboxylate. (2S,3R)-3-Hydroxybutane-1,2,3-tricarboxylate <=> (Z)-But-2-ene-1,2,3-tricarboxylate + H2O (R04425, EC 4.2.1.99). Catalysed by aconitate hydratase A / 2-methylisocitrate dehydratase: acnA (AYP1020_0658).
* Propanoyl-CoA <=> Propionyladenylate. Propionyladenylate + CoA <=> AMP + Propanoyl-CoA (R00926, EC 6.2.1.1). Catalysed by acetyl-CoA synthetase: acsA_1 (AYP1020_1013), acsA_2 (AYP1020_1785).
* Propionyladenylate <=> Propanoate. ATP + Propanoate <=> Diphosphate + Propionyladenylate (R01354, EC 6.2.1.1). Catalysed by acetyl-CoA synthetase: acsA_1, acsA_2.
* Propanoyl phosphate <=> Propanoyl-CoA. Propanoyl-CoA + Orthophosphate <=> Propanoyl phosphate + CoA (R00921, EC 2.3.1.8). Catalysed by phosphate acetyltransferase: pta (AYP1020_2338).
* Thiamin diphosphate + 2-Oxobutanoate => 2-(alpha-Hydroxypropyl)thiamine diphosphate. 2-Oxobutanoate + Thiamin diphosphate <=> 2-(alpha-Hydroxypropyl)thiamine diphosphate + CO2 (R10996, EC 1.2.4.4). Catalysed by 2-oxoisovalerate dehydrogenase E1 component subunit alpha: bfmBAA (AYP1020_0816); 2-oxoisovalerate dehydrogenase E1 component subunit beta: bfmBAB (AYP1020_0815).
* 2-(alpha-Hydroxypropyl)thiamine diphosphate + Enzyme N6-(lipoyl)lysine <=> Enzyme N6-(S-propyldihydrolipoyl)lysine + Thiamin diphosphate (R10997, EC 1.2.4.4). Catalysed by 2-oxoisovalerate dehydrogenase E1 component subunit alpha: bfmBAA; 2-oxoisovalerate dehydrogenase E1 component subunit beta: bfmBAB.
* Enzyme N6-(S-propyldihydrolipoyl)lysine => Enzyme N6-(dihydrolipoyl)lysine + Propanoyl-CoA. Propanoyl-CoA + Enzyme N6-(dihydrolipoyl)lysine <=> CoA + Enzyme N6-(S-propyldihydrolipoyl)lysine (R10998, EC 2.3.1.168). Catalysed by 2-oxoisovalerate dehydrogenase E2 component (dihydrolipoyl transacylase): pdhC_2 (AYP1020_0814).
* Enzyme N6-(dihydrolipoyl)lysine => Enzyme N6-(lipoyl)lysine. Enzyme N6-(dihydrolipoyl)lysine + NAD+ <=> Enzyme N6-(lipoyl)lysine + NADH + H+ (R07618, EC 1.8.1.4). Catalysed by dihydrolipoyl dehydrogenase: pdhD (AYP1020_0420), lpd3 (AYP1020_0817).
* Propanoate <=> Propanoyl phosphate. ATP + Propanoate <=> ADP + Propanoyl phosphate (R01353, EC 2.7.2.1). Catalysed by acetate kinase: ackA (AYP1020_0991).
* Propenoyl-CoA => Propanoyl-CoA. Propanoyl-CoA + NADP+ <=> Propenoyl-CoA + NADPH + H+ (R00919, EC 1.3.1.-). Catalysed by acrylyl-CoA reductase (NADPH): yhfP (AYP1020_1559).
* beta-Alanine <=> 3-Oxopropanoate. beta-Alanine + 2-Oxoglutarate <=> 3-Oxopropanoate + L-Glutamate (R00908, EC 2.6.1.19). Catalysed by 4-aminobutyrate aminotransferase: puuE (AYP1020_1773).
* Acetyl-CoA => Malonyl-CoA. ATP + Acetyl-CoA + HCO3- <=> ADP + Orthophosphate + Malonyl-CoA (R00742, EC 6.4.1.2). Catalysed by acetyl-CoA carboxylase, biotin carboxylase subunit: cfiB_2 (AYP1020_0825), accC (AYP1020_0899); acetyl-CoA carboxylase carboxyl transferase subunit alpha: accA (AYP1020_0980); acetyl-CoA carboxylase carboxyl transferase subunit beta: accD (AYP1020_0981); acetyl-CoA carboxylase biotin carboxyl carrier protein: accB_1 (AYP1020_0826), accB_2 (AYP1020_0900).
* Succinate <=> Succinyl-CoA. ATP + Succinate + CoA <=> ADP + Orthophosphate + Succinyl-CoA (R00405, EC 6.2.1.5). Catalysed by succinyl-CoA synthetase alpha subunit: sucD (AYP1020_0557); succinyl-CoA synthetase beta subunit: sucC (AYP1020_0556).
* 2-Hydroxybutanoic acid <=> 2-Oxobutanoate. 2-Hydroxybutanoic acid + NAD+ <=> 2-Oxobutanoate + NADH + H+ (R01000, EC 1.1.1.27). Catalysed by L-lactate dehydrogenase: ldh2 (AYP1020_1769).

Name of this pathway: Propanoate metabolism - Staphylococcus capitis subsp. capitis
KEGG pathway scap00640
Class: Metabolism > Carbohydrate metabolism
